Organism: Brassica rapa
Source: MapMan bin assignment (PLAZA 5.0)

Genes assigned to this bin (1):
- BraA01t04332Z

MapMan bin: Multi-process regulation > TOR (Target Of Rapamycin) signalling > TOR kinase substrates > TOR-dependent ribosomal protein S6 kinase (S6K)
Identifier: 27.10.2.1
Parent bin: Multi-process regulation > TOR (Target Of Rapamycin) signalling > TOR kinase substrates
